Organism: Brassica napus
Source: MapMan bin assignment (PLAZA 5.0)

Genes assigned to this bin (12):
A01p14240, A03p53910, C01p17510, C03p84410, C03p84490, C04p07370, C04p12980, C04p13010, C04p13030, C04p13060, C04p13080, C07p52320

MapMan bin: Cell cycle organisation > mitosis and meiosis > sister chromatid separation > cohesin dissociation > separase (ESP1)
Identifier: 13.3.4.4.3
Parent bin: Cell cycle organisation > mitosis and meiosis > sister chromatid separation > cohesin dissociation
